Cagra.3166s0041 targets
Capsella grandiflora, PlantRegMap

Method: promoter motif matches that lie in conserved elements or pass the FunTFBS conservation filter

Targets with a functional binding site (FunTFBS) (27):
Cagra.0263s0009 Cagra.0263s0010 Cagra.0535s0007 Cagra.0562s0053 Cagra.0568s0158 Cagra.0569s0030 Cagra.0666s0009 Cagra.0716s0027 Cagra.0787s0011 Cagra.0824s0006 Cagra.0824s0007 Cagra.0834s0055 Cagra.10664s0002 Cagra.1508s0072 Cagra.1549s0007 Cagra.15822s0007 Cagra.1637s0004 Cagra.1777s0028 Cagra.2098s0043 Cagra.2236s0033 Cagra.2337s0005 Cagra.2350s0106 Cagra.2406s0001 Cagra.2407s0002 Cagra.4306s0014
Cagra.5641s0045 Cagra.6372s0005

Targets with a motif in a conserved element (142):
Cagra.0004s0003, Cagra.0056s0012, Cagra.0062s0034, Cagra.0062s0038, Cagra.0068s0014, Cagra.0086s0031, Cagra.0114s0003, Cagra.0114s0015, Cagra.0114s0040, Cagra.0114s0061, Cagra.0117s0006, Cagra.0149s0011, Cagra.0202s0028, Cagra.0255s0031, Cagra.0255s0032, Cagra.0301s0111, Cagra.0306s0002, Cagra.0316s0071, Cagra.0345s0001, Cagra.0434s0024, Cagra.0434s0066, Cagra.0558s0002, Cagra.0562s0047, Cagra.0566s0019, Cagra.0567s0013,
Cagra.0567s0018, Cagra.0568s0066, Cagra.0568s0114, Cagra.0596s0022, Cagra.0605s0038, Cagra.0612s0033, Cagra.0612s0051, Cagra.0612s0078, Cagra.0612s0103, Cagra.0647s0002, Cagra.0666s0041, Cagra.0683s0006, Cagra.0698s0032, Cagra.0751s0018, Cagra.0812s0014, Cagra.0824s0089, Cagra.0834s0049, Cagra.0839s0006, Cagra.0884s0003, Cagra.0926s0123, Cagra.0932s0015, Cagra.0964s0004, Cagra.1013s0032, Cagra.1036s0058, Cagra.10399s0006,
Cagra.10399s0008, Cagra.10399s0009, Cagra.10427s0021, Cagra.10427s0022, Cagra.1105s0003, Cagra.1195s0012, Cagra.1225s0035, Cagra.1225s0068, Cagra.12804s0011, Cagra.1305s0030, Cagra.1310s0008, Cagra.1383s0015, Cagra.1504s0032, Cagra.1504s0066, Cagra.1508s0172, Cagra.1517s0003, Cagra.1517s0004, Cagra.1517s0045, Cagra.1597s0015, Cagra.1629s0027, Cagra.1642s0055, Cagra.1642s0081, Cagra.1655s0021, Cagra.1655s0050, Cagra.1655s0053,
Cagra.1671s0081, Cagra.1671s0087, Cagra.1671s0210, Cagra.1671s0273, Cagra.1671s0274, Cagra.1671s0409, Cagra.1681s0047, Cagra.1725s0059, Cagra.1742s0008, Cagra.1742s0031, Cagra.1744s0002, Cagra.18315s0003, Cagra.1954s0003, Cagra.1961s0067, Cagra.1968s0012, Cagra.2007s0014, Cagra.2098s0027, Cagra.2098s0067, Cagra.2179s0045, Cagra.2231s0002, Cagra.2238s0028, Cagra.2240s0032, Cagra.2329s0004, Cagra.2346s0002, Cagra.2350s0064,
Cagra.2350s0068, Cagra.2407s0003, Cagra.2460s0035, Cagra.2489s0003, Cagra.2515s0071, Cagra.2519s0022, Cagra.2584s0008, Cagra.2783s0001, Cagra.2925s0044, Cagra.3132s0013, Cagra.3166s0046, Cagra.3264s0015, Cagra.3264s0016, Cagra.3346s0017, Cagra.3356s0074, Cagra.3356s0092, Cagra.3374s0004, Cagra.3517s0004, Cagra.3517s0006, Cagra.3542s0001, Cagra.3568s0005, Cagra.3675s0008, Cagra.3706s0025, Cagra.3706s0026, Cagra.3807s0012,
Cagra.3807s0017, Cagra.3807s0022, Cagra.3807s0030, Cagra.4093s0031, Cagra.4169s0010, Cagra.4243s0024, Cagra.4306s0008, Cagra.4326s0004, Cagra.4354s0011, Cagra.4395s0015, Cagra.4395s0224, Cagra.4610s0002, Cagra.4686s0012, Cagra.5414s0045, Cagra.6333s0005, Cagra.6414s0003, Cagra.9785s0004
